Carbohydrate metabolism > gluconeogenesis > pyruvate orthophosphate dikinase activity > pyruvate orthophosphate dikinase
Saccharum spontaneum, MapMan bin assignment (PLAZA 5.0)

Identifier: 3.10.2.1
Parent bin: Carbohydrate metabolism > gluconeogenesis > pyruvate orthophosphate dikinase activity

Genes assigned to this bin (7):
- Sspon.07G0008260-1A
- Sspon.07G0008260-1P
- Sspon.01G0012990-1A
- Sspon.01G0012990-3C
- Sspon.01G0012980-4D
- Sspon.01G0012980-2B
- Sspon.07G0008260-2B
